Organism: Schizosaccharomyces pombe

Inferred computationally, by protein orthology, from the curated human pathway; names of forms and residue numbers follow that pathway's proteins.

Steps in order:

Step 1. Formation of CDK4/6:CCND complexes
Inputs: Cyclin D + CDK4,CDK6
Outputs: CDK4,CDK6:CCND
Takes place in: cytosol
Where:
  Cyclin D = any of Homologues of CCND1, Homologues of CCND2, Homologues of CCND3
  Homologues of CCND1 = any of rem1(1-295), crs1(1-295)
  Homologues of CCND2 = any of rem1(1-289), crs1(1-289)
  Homologues of CCND3 = any of rem1(1-292), crs1(1-292)
  CDK4,CDK6 = any of Homologues of CDK4, Homologues of CDK6
  Homologues of CDK4 = any of CDK4 (cdc2), CDK4 (csk1)
  Homologues of CDK6 = any of CDK6 (cdc2), CDK6 (csk1)
  CDK4,CDK6:CCND = complex of Cyclin D, CDK4,CDK6
Evidence (PubMed): 9448290, 9508775, 10385618, 8114739, 17092340, 14517297, 12444543, 24515438, 11073976, 1423597, 9106657
Leads to: step 2

Step 2. Translocation of CDK4/6:CCND complexes from the cytoplasm to the nucleus
Inputs: CDK4,CDK6:CCND:CDKN1A,CDKN1B,(CDKN1C); CDK4,CDK6:CCND; (CDK4,CDK6:CCND:p-Y88-CDKN1B) [cytosol]
Outputs: CDK4,CDK6:CCND:CDKN1A,CDKN1B,(CDKN1C); CDK4,CDK6:CCND; (CDK4,CDK6:CCND:p-Y88-CDKN1B) [nucleoplasm]
Where:
  CDK4,CDK6:CCND:CDKN1A,CDKN1B,(CDKN1C); CDK4,CDK6:CCND; (CDK4,CDK6:CCND:p-Y88-CDKN1B) = any of CDK4:CCND, CDK6:CCND
  CDK4:CCND = any of CDK4:CCND1, CDK4:CCND2, CDK4:CCND3
  CDK4:CCND1 = complex of Homologues of CCND1, Homologues of CDK4
  CDK4:CCND2 = complex of Homologues of CCND2, Homologues of CDK4
  CDK4:CCND3 = complex of Homologues of CCND3, Homologues of CDK4
  CDK6:CCND = any of CDK6:CCND1, CDK6:CCND2, CDK6:CCND3
  CDK6:CCND1 = complex of Homologues of CCND1, Homologues of CDK6
  CDK6:CCND2 = complex of Homologues of CCND2, Homologues of CDK6
  CDK6:CCND3 = complex of Homologues of CDK6, Homologues of CCND3
Evidence (PubMed): 9042862, 18827403, 11231573, 14517297, 15579463, 21423214, 16195327, 9106657
Leads to: step 3

Step 3. CDK4/6:CCND complexes are activated by T-loop phosphorylation of CDK4/6
Inputs: CDK4,CDK6:CCND:CDKN1A,CDKN1B,(CDKN1C); CDK4,CDK6:CCND; (CDK4,CDK6:CCND:p-Y88-CDKN1B) + ATP
Outputs: ADP + p-T172-CDK4,p-T177-CDK6:CCND:CDKN1A,CDKN1B,(CDKN1C); p-T172-CDK4,p-T177-CDK6:CCND; (p-T172-CDK4,p-T177-CDK6:CCND:p-Y88-CDKN1B)
Takes place in: nucleoplasm
Catalyst: CAK, protein serine/threonine kinase activity (EC 2.7.11.-)
Where:
  p-T172-CDK4,p-T177-CDK6:CCND:CDKN1A,CDKN1B,(CDKN1C); p-T172-CDK4,p-T177-CDK6:CCND; (p-T172-CDK4,p-T177-CDK6:CCND:p-Y88-CDKN1B) = any of p-T177-CDK6:CCND, p-T172-CDK4:CCND
  p-T177-CDK6:CCND = any of p-T177-CDK6:CCND1, p-T177-CDK6:CCND2, p-T177-CDK6:CCND3
  p-T177-CDK6:CCND1 = complex of Homologues of p-T177-CDK6, Homologues of CCND1
  Homologues of p-T177-CDK6 = any of p-T177-CDK6 (cdc2), p-T177-CDK6 (csk1)
  p-T177-CDK6 (cdc2): with O-phospho-L-threonine at 177
  p-T177-CDK6 (csk1): with O-phospho-L-threonine at 177
  p-T177-CDK6:CCND2 = complex of Homologues of p-T177-CDK6, Homologues of CCND2
  p-T177-CDK6:CCND3 = complex of Homologues of CCND3, Homologues of p-T177-CDK6
  p-T172-CDK4:CCND = any of p-T172-CDK4:CCND1, p-T172-CDK4:CCND2, p-T172-CDK4:CCND3
  p-T172-CDK4:CCND1 = complex of Homologues of CCND1, Homologues of p-T172-CDK4
  Homologues of p-T172-CDK4 = any of p-T172-CDK4 (cdc2), p-T172-CDK4 (csk1)
  p-T172-CDK4 (cdc2): with O-phospho-L-threonine at 172
  p-T172-CDK4 (csk1): with O-phospho-L-threonine at 172
  p-T172-CDK4:CCND2 = complex of Homologues of CCND2, Homologues of p-T172-CDK4
  p-T172-CDK4:CCND3 = complex of Homologues of CCND3, Homologues of p-T172-CDK4
  CAK = complex of mcs2, pmh1, CDK7 (crk1)
Evidence (PubMed): 19075005, 8139570, 23622515, 23737759, 7954814, 19458076, 19487459, 16782892, 20107323
Leads on, in another pathway, to: CDK4 inhibitors bind CDK4; CDK6 inhibitors bind CDK6

Participating genes (sub-pathways included) (7): cdc2, crk1, crs1, csk1, mcs2, pmh1, rem1

Name of the pathway: Cyclin D associated events in G1
Reactome R-SPO-69231

Part of: G1 Phase
Contains the pathways:
- Drug-mediated inhibition of CDK4/CDK6 activity